Glycogen biosynthesis in [Clostridium] leptum DSM 753

Class: Glycan biosynthesis. Proteins placed by automatic annotation (unreviewed entries).

Member: glucose-1-phosphate adenylyltransferase (EC 2.7.7.27). Genes: glgC (CH238_08900, A0A855A3G7)
  alpha-D-glucose 1-phosphate + ATP + H(+) = ADP-alpha-D-glucose + diphosphate [RHEA:12120]
Member: starch synthase (EC 2.4.1.21). Genes: glgA (CH238_08910, A0A855A4S6)
  [(1->4)-alpha-D-glucosyl](n) + ADP-alpha-D-glucose = [(1->4)-alpha-D-glucosyl](n+1) + ADP + H(+) [RHEA:18189]
Other members. Genes: glgB (CH238_08895, A7VPN6)
